Pathway: Two-component system - Metallosphaera tengchongensis
KEGG pathway mten02020
Organism: Metallosphaera tengchongensis (Prokaryotes > Archaea > Thermoproteota > Metallosphaera)
Derived from the reference map by orthology, which does not show that the pathway is active here.
Class: Environmental Information Processing > Signal transduction

Genes:
* GWK48_07170: CoA ester lyase [K01644; EC 4.1.3.34]
* GWK48_06100: triphosphoribosyl-dephospho-CoA synthase [K05966; EC 2.4.2.52]
* GWK48_05030: NADP-dependent malic enzyme [K00027; EC 1.1.1.38]
* glnA (GWK48_01775): type I glutamate--ammonia ligase [K01915; EC 6.3.1.2]
* GWK48_09380: glutamine synthetase [K01915; EC 6.3.1.2]
* GWK48_01825: thiolase family protein [K00626; EC 2.3.1.9]
* GWK48_06500: thiolase domain-containing protein [K00626; EC 2.3.1.9]
* GWK48_06505: thiolase domain-containing protein [K00626; EC 2.3.1.9]
* GWK48_07350: thiolase domain-containing protein [K00626; EC 2.3.1.9]
* GWK48_07405: thiolase domain-containing protein [K00626; EC 2.3.1.9]
* GWK48_09085: thiolase family protein [K00626; EC 2.3.1.9]
* GWK48_00375: thiolase family protein [K00626; EC 2.3.1.9]
